AMP biosynthesis via de novo pathway in Cedecea lapagei

Class: Purine metabolism. Proteins placed by automatic annotation (unreviewed entries).

Sub-pathway: AMP from IMP
Step 1 of 2: adenylosuccinate synthase (EC 6.3.4.4). Genes: purA (NCTC11466_04088, A0A447V7D5)
  IMP + L-aspartate + GTP = N(6)-(1,2-dicarboxyethyl)-AMP + GDP + phosphate + 2 H(+) [RHEA:15753]
Step 2 of 2: adenylosuccinate lyase (EC 4.3.2.2). Genes: purB (NCTC11466_02753, A0A3S4INY1)
  N(6)-(1,2-dicarboxyethyl)-AMP = fumarate + AMP [RHEA:16853]
  (2S)-2-[5-amino-1-(5-phospho-beta-D-ribosyl)imidazole-4-carboxamido]succinate = 5-amino-1-(5-phospho-beta-D-ribosyl)imidazole-4-carboxamide + fumarate [RHEA:23920]
